Regulon: PK14700.1 targets (part 5 of 6)
Species: Cannabis sativa
Database: PlantRegMap
Method: promoter scan with the factor's binding motif, no further support

Genes with the motif in their promoter, continued:
PK03474.1_5, PK21684.1_3, PK20621.2, PK14657.1, PK05303.4_2, PK27535.1, PK18405.1_3, PK12702.1, PK22337.1, PK06612.3_2, PK26026.1, PK18728.1, PK03838.1_2, PK27675.1, PK02927.1_2, PK16772.5, PK25289.1_3, PK16399.1, PK29070.1_2, PK13207.1, PK03884.1_2, PK23982.1, PK05952.2_2, PK11189.1, PK14726.3,
PK17707.2_37, PK14278.1_3, PK05075.1_3, PK12259.1_2, PK14967.1, PK14644.1_3, PK22227.1, PK17445.3, PK15473.1_3, PK09896.1_2, PK01430.1, PK20997.1_2, PK27070.1_619, PK27070.1_637, PK20719.1_2, PK19429.1, PK27070.1_599, PK11905.1_5, PK22214.1, PK21810.1, PK01909.1_3, PK16572.1_4, PK23861.1, PK21901.1_4, PK02987.2_133,
PK06069.1_2, PK07211.1, PK04420.1_3, PK11711.1, PK27070.1_535, PK27220.1, PK05367.1, PK23485.1, PK18665.1, PK06232.6, PK05404.1_3, PK24371.1, PK11406.1, PK18689.1, PK20415.1_3, PK08087.1, PK05038.1, PK11460.3, PK13550.1, PK29614.1_4, PK09766.1, PK05561.2, PK08601.1, PK19626.1_4, PK07145.1_2,
PK02956.1, PK27070.1_645, PK25653.1_2, PK26667.1, PK22464.1, PK14564.6, PK15681.1_4, PK09334.2, PK22715.1_2, PK17412.1_3, PK10003.1, PK09804.1, PK15826.1_2, PK07978.1_2, PK02080.2, PK28731.1_3, PK14359.2, PK06757.1, PK28775.1_3, PK06068.1_2, PK14442.1, PK22357.1_2, PK01100.3_5, PK22777.1_3, PK12758.1,
PK19529.1, PK27106.1, PK14534.3_2, PK01970.1_3, PK12243.1, PK27070.1_496, PK00202.7_5, PK15993.1_2, PK15355.1, PK27070.1_8, PK25293.1_9, PK06559.1, PK15064.1, PK02633.1_2, PK26909.1_2, PK06125.1_2, PK25218.1, PK25568.1, PK16241.3_2, PK08383.1, PK25908.1, PK02677.2_123, PK05680.1, PK17943.1_2, PK16897.1_4,
PK06305.1, PK23091.1_4, PK17873.1_4, PK03691.1, PK09248.1_2, PK04065.1_3, PK26502.1_2, PK08130.1_3, PK06705.1, PK22074.1, PK04129.1_3, PK28598.1, PK29659.1_2, PK05496.1, PK18714.1_3, PK28442.1_2, PK10287.3, PK21853.1_2, PK04432.2_3, PK03242.1_5, PK20923.1_4, PK05536.1, PK27070.1_52, PK10498.1_3, PK29333.1,
PK25892.1_4, PK03266.1, PK09218.1, PK23826.1, PK22063.1_2, PK07950.1_4, PK01602.1_2, PK18746.1, PK14317.3, PK09338.1_2, PK21234.1_3, PK27070.1_343, PK17727.1, PK28554.1, PK13281.1_2, PK00404.1_3, PK08897.1, PK03778.1_4, PK09093.1_4, PK06973.1_2, PK01692.5, PK17118.1_2, PK10618.2_2, PK06201.1_2, PK23488.2,
PK12027.2_2, PK01700.1_3, PK27070.1_615, PK25240.1, PK23680.1, PK21517.1, PK01289.1_2, PK14184.1, PK10219.1, PK15675.1_2, PK06614.4_152, PK29799.1_2, PK11170.1, PK21052.1, PK03306.1, PK00515.1, PK00343.1, PK09349.1, PK13947.1_2, PK05814.2_2, PK03513.1_2, PK00011.2_5, PK17369.1_47, PK28499.1_3, PK16887.1,
PK03689.2_2, PK09139.1, PK05553.2_2, PK09101.1, PK27070.1_80, PK28168.1_3, PK25228.1_2, PK23199.1_2, PK27518.1, PK12517.1, PK08900.1_3, PK07440.2_2, PK13793.1_3, PK06536.1, PK23299.1_24, PK03715.1_2, PK07209.1_4, PK10935.1, PK12237.1, PK08846.1_2, PK06035.1_2, PK09335.1_3, PK03687.1, PK20281.1, PK27668.1_3,
PK05591.1, PK02718.1_2, PK11660.1, PK06777.1, PK09327.1, PK18783.1, PK02376.1_2, PK05326.2, PK17349.1, PK11018.1_38, PK14779.1, PK04833.1_2, PK01593.1_2, PK03488.1, PK17226.1, PK12008.1_2, PK23565.2_2, PK16550.1, PK27070.1_143, PK06286.1_2, PK17726.1_8, PK21578.2, PK02799.1_2, PK17092.1_4, PK25733.1,
PK01428.2_2, PK07069.1, PK03628.1, PK06347.1_3, PK21578.1_3, PK09257.1, PK22886.1_3, PK22399.1, PK16189.1_3, PK13283.1_3, PK13802.1, PK03905.2_6, PK20474.1, PK22536.1_2, PK07906.1_2, PK02642.1, PK24124.1, PK15272.1, PK21245.1_2, PK24853.1, PK18222.1_2, PK00147.2, PK19749.1, PK22472.1, PK04088.2_3,
PK19495.1_3, PK10102.1, PK09719.1, PK23995.2, PK08737.2_3, PK01835.1, PK11787.1_2, PK08604.1_4, PK02677.2_66, PK09929.1_2, PK24540.1_3, PK09664.1_3, PK05306.1, PK01198.3, PK05927.1_2, PK05749.1_2, PK02311.1_2, PK17909.1, PK24548.1, PK17408.1_2, PK11047.1_2, PK15471.1_2, PK24508.1_3, PK00424.1_2, PK16469.1_2,
PK01655.1, PK01023.13_5, PK21094.1_3, PK17797.1, PK07814.4, PK28027.1_2, PK02140.1_2, PK24637.1_5, PK10003.1_2, PK26834.1, PK09994.2, PK04824.1_3, PK01411.1_4, PK28418.1_29, PK06009.3_2, PK12653.2, PK24936.3, PK07798.1_4, PK22101.1, PK27580.1_4, PK11320.1_2, PK26399.1, PK19058.1, PK26631.1, PK26791.1_2,
PK28551.1, PK06272.1, PK22757.1, PK18542.1, PK01749.1_2, PK00309.1_2, PK21698.1_6, PK08465.1_2, PK25562.1, PK15326.2, PK16356.3_2, PK17112.1, PK03649.1_3, PK21473.1, PK12797.1, PK05616.1, PK21657.1_3, PK09326.3_6, PK23957.1_2, PK03321.1_2, PK21841.1_2, PK10367.1_4, PK23918.1, PK01171.1_2, PK26817.1,
PK00477.1, PK15124.1, PK27070.1_65, PK10103.4_3, PK17024.2_2, PK04245.1, PK04586.1, PK26050.1_2, PK11929.1, PK10199.2_2, PK15600.1_3, PK17707.2, PK11452.1, PK09958.2, PK25914.1, PK29213.1, PK22722.1_3, PK06356.1_3, PK09664.3, PK09001.1_3, PK22438.1, PK16004.1, PK28418.1_2, PK02535.3, PK02487.1_4,
PK08982.1, PK02677.2_164, PK00025.1, PK05348.1_5, PK03836.2_3, PK05368.1, PK15444.1, PK25257.2, PK09383.1, PK22710.1, PK18624.1_2, PK25479.1, PK01580.1, PK28380.1, PK22736.1_3, PK05015.1, PK20698.1_3, PK09195.1_2, PK28054.1, PK06286.1, PK10042.2_2, PK16005.1, PK02542.1_12, PK14572.1, PK10901.2,
PK12040.1, PK11383.2, PK07812.1_2, PK02104.1_3, PK09703.1_2, PK27070.1_196, PK16888.2, PK00991.1_2, PK27070.1_38, PK08621.1, PK07576.1, PK15055.1, PK09630.1_2, PK10688.1_2, PK27718.1, PK27070.1_316, PK01023.13, PK02565.1_2, PK04029.1_4, PK18289.1_3, PK02677.1_12, PK00270.1, PK27399.1, PK09326.1_2, PK11054.1_5,
PK26077.1_2, PK19130.1_5, PK26458.1_4, PK14530.2, PK13646.1_3, PK11054.4, PK14087.1_2, PK18403.2_2, PK01899.1, PK11335.1_4, PK00185.1, PK27696.1, PK02052.3_2, PK04289.1_3, PK18681.1_2, PK01428.3_2, PK05843.1_6, PK24210.1_4, PK01492.1, PK00131.1_2, PK01100.3_4, PK24896.1_3, PK25823.1_5, PK26416.1_2, PK03206.1,
PK07713.1, PK08282.1_4, PK16703.1, PK11598.1, PK02707.1_4, PK25112.1_2, PK24411.1, PK16520.1, PK17116.1, PK23257.1_3, PK07449.1_3, PK14622.1, PK15716.1_2, PK07494.1, PK21011.1, PK01500.1, PK15770.1_6, PK05004.1, PK07231.1, PK01940.1_2, PK26171.2, PK06011.4, PK19204.1, PK08496.1, PK24082.1,
PK00804.2, PK10459.1_4, PK27508.1, PK18246.1, PK13430.2, PK01617.3, PK11018.4, PK22983.1, PK18467.1_3, PK02677.1_46, PK06490.7, PK01931.1_2, PK24723.1, PK10595.1_2, PK22904.1, PK01742.1_3, PK15100.1_2, PK17409.1_3, PK22179.1_2, PK23491.1, PK15364.1, PK15338.1, PK04952.1, PK17928.1, PK29209.1,
PK05103.3, PK09045.1_2, PK17507.6, PK10747.1_2, PK25705.1_2, PK22262.1, PK02393.4_2, PK13342.1, PK12332.1_3, PK02214.1, PK03235.1_3, PK24107.1_3, PK14464.1, PK24784.1, PK07319.1, PK10620.22_2, PK03933.1, PK13884.1, PK11948.1, PK15498.1_4, PK04075.1, PK23491.1_2, PK21963.2, PK27580.1_2, PK18910.1,
PK13344.1, PK05872.1, PK22754.1, PK05649.1_3, PK27070.1_543, PK23091.1_2, PK06270.2_2, PK26873.1_7, PK26134.1_3, PK16003.1, PK25137.1, PK20923.1_5, PK24402.1, PK00013.2_2, PK27070.1_194, PK18469.1_2, PK10392.1, PK12869.1_2, PK02358.1, PK00519.1_4, PK10992.1_2, PK25621.1_3, PK18265.1, PK22866.1, PK23829.1,
PK09178.1_2, PK00872.1, PK18362.1, PK03796.2_3, PK13540.1, PK11446.1_4, PK11966.1_2, PK00753.1, PK29716.1_3, PK00513.1_2, PK11738.1, PK13185.1, PK16754.1, PK02872.2, PK06081.1_4, PK12791.2, PK03422.2, PK16644.1, PK18415.1_2, PK20457.1, PK05683.1_2, PK06232.2_3, PK21150.1_5, PK28205.2, PK19868.1,
PK08048.1, PK27070.1_134, PK19861.1, PK01560.1_2, PK07865.1, PK23353.1, PK21600.1_2, PK29864.1_4, PK17518.1_7, PK08126.1, PK11253.2, PK26725.1_2, PK20532.1, PK06236.1, PK25106.1, PK27848.1, PK04094.1_3, PK18850.1_2, PK24768.1_3, PK00446.1_2, PK02294.1_2, PK01094.1_3, PK07000.1, PK03592.1_2, PK07453.3,
PK24756.1, PK22622.1_4, PK27226.1, PK16812.1_3, PK24275.1_2, PK00011.2_3, PK13585.1_5, PK06957.1, PK05459.1_2, PK09741.1_3, PK25229.1, PK00690.1_3, PK29703.1, PK29636.1_2, PK14879.1, PK05246.1, PK20804.1, PK02048.1_4, PK20185.1_3, PK00091.2_2, PK21086.1, PK01734.1_2, PK24097.1, PK23820.1, PK09050.1,
PK05476.3_2, PK25109.1, PK15772.1_3, PK20543.2, PK24395.1, PK01359.1, PK27070.1_461, PK25230.1_2, PK14699.1, PK13506.3, PK01723.1, PK00476.2, PK09664.1_4, PK13752.1, PK27070.1_268, PK28603.1, PK25045.1, PK16572.2_2, PK16571.1_3, PK07558.1_4, PK26109.1_9, PK13705.1, PK28843.1_2, PK27070.1_581, PK01530.2,
PK01844.1_5, PK10526.1, PK00103.1_3, PK04753.1, PK07740.4_3, PK13660.1, PK14331.1_3, PK27762.1_2, PK01982.1_2, PK03228.7_3, PK17598.1, PK07915.1, PK06523.2, PK17077.1_3, PK11742.1, PK04188.2, PK15351.2_2, PK05538.3, PK21153.1, PK09461.1_2, PK03546.1_2, PK14001.1_2, PK27070.1_414, PK27070.1_353, PK05843.4_2,
PK10122.5, PK29462.1_2, PK05636.1, PK20862.2, PK24675.1, PK22788.1_2, PK13692.3_5, PK07900.1_3, PK01159.1, PK07379.1, PK11105.2_2, PK19704.1_3, PK23620.1, PK02987.2_169, PK04404.2_2, PK20279.1_2, PK25692.1, PK07296.1, PK27496.1, PK02005.1, PK13766.3, PK27048.1_3, PK03266.1_2, PK07353.1_2, PK05268.1_5,
PK07995.1, PK11593.1_4, PK12405.1_2, PK10446.1, PK21352.1, PK06973.1, PK04734.2_2, PK04104.1, PK22048.2, PK02265.1_2, PK07536.3, PK07558.1_2, PK00101.2, PK08330.1, PK22313.2, PK01560.1_7, PK10912.1, PK25170.1, PK21053.1_4, PK05464.1, PK09884.1, PK26287.1, PK17249.1_2, PK13136.6, PK10658.1,
PK16993.1, PK27355.1_2, PK27070.1_264, PK01396.1_3, PK13566.2_2, PK09875.3, PK12724.1, PK04012.2, PK13763.1_3, PK16531.1_3, PK04964.3, PK01661.1, PK26732.1_3, PK13236.1_2, PK01123.2_2, PK07680.1, PK23672.1_2, PK01235.1, PK28582.1, PK09093.2_4, PK08381.1_3, PK16746.1, PK15571.2_2, PK02773.1_2, PK03675.1,
PK22949.1, PK28316.1, PK03541.2, PK12243.2, PK11038.1, PK27070.1_29, PK15937.1, PK22243.1_2, PK24510.1_3, PK05215.1, PK27070.1_5, PK02776.3, PK09562.1, PK24260.1_2, PK00792.1, PK01700.1, PK08449.1, PK16256.1_3, PK27070.1_182, PK19550.2_2, PK14444.1, PK00634.1, PK00947.1, PK02267.1, PK00954.1_3,
PK16455.1_3, PK10073.9_3, PK23343.1, PK23043.1_3, PK27070.1_346, PK25381.1_2, PK03758.1_2, PK26910.1, PK19030.1_4, PK13954.1_2, PK11322.1_2, PK01381.1_2, PK00012.1_2, PK27070.1_514, PK08129.1, PK12818.20_3, PK01208.2_3, PK01496.1, PK27070.1_601, PK03952.1_2, PK23716.1_2, PK00129.1_2, PK04680.1, PK28117.1_4, PK09285.1,
PK10067.1, PK13960.2_2, PK16994.1_2, PK29003.1_2, PK07525.1, PK04659.1_5, PK18655.1, PK12568.1, PK14823.1_2, PK07978.4, PK05022.2_2, PK27070.1_76, PK02406.1, PK03952.1, PK27070.1_123, PK24107.1, PK18929.1_2, PK22032.1, PK23273.1_2, PK10183.1, PK17531.1_2, PK04660.2, PK12035.2, PK08400.1_7, PK16409.1_2,
PK10291.1_2, PK09537.2_2, PK03342.1, PK22681.1_3, PK12427.1_5, PK04430.1_4, PK00227.1, PK15667.1, PK02990.2_2, PK22009.1_4, PK08202.1_3, PK17495.2, PK18312.2, PK25339.1_5, PK18221.1, PK01031.1, PK02838.11, PK02703.2_2, PK13800.1_2, PK01031.2, PK22187.1_2, PK02069.2_4, PK00733.1_2, PK25073.1_2, PK17670.1,
PK09585.1_8, PK18055.1, PK06536.1_15, PK02840.1, PK27070.1_42, PK06713.1, PK09040.3, PK27908.1_2, PK08920.1_2, PK13280.1, PK15834.2_2, PK10045.1, PK23826.1_3, PK28403.1, PK09248.1, PK08662.1, PK21486.1, PK02273.1_2, PK03132.1_2, PK07491.1, PK00602.1, PK27070.1_272, PK00572.1, PK28547.1_4, PK21323.1,
PK20216.1, PK13473.1_4, PK01023.10, PK24148.1_2, PK16519.1, PK27589.1_2, PK01773.2_3, PK00191.1_2, PK22670.1, PK02271.1_7, PK08153.2_2, PK12526.1, PK06939.1, PK06041.2, PK01242.1, PK19219.1, PK05872.1_2, PK05526.2_3, PK08860.1, PK17405.1_2, PK06089.1_3, PK27612.1_2, PK06915.2_3, PK23430.1_2, PK05053.1_3,
PK28138.1, PK09586.1_2, PK10042.4, PK14151.2, PK05970.1_2, PK23380.1, PK22162.1, PK22894.1_3, PK02608.1_2, PK07738.1_3, PK13875.1_2, PK27070.1_176, PK02987.4_305, PK04639.2_3, PK26362.1_2, PK05067.1_2, PK10620.19_2, PK10052.1_4, PK15695.1_2, PK16838.2, PK07624.1_3, PK12545.1_2, PK19859.1_3, PK27387.1, PK23602.1,
PK27252.1, PK12114.2, PK03426.1, PK01970.3_17, PK02582.1, PK00749.1_2, PK17675.1, PK29611.1, PK06929.1_2, PK13281.1, PK25726.1_3, PK02677.2_196, PK02046.1, PK25028.1, PK06770.1, PK11891.1, PK05852.1, PK10666.1_2, PK18297.1, PK03107.3_3, PK21466.1, PK10291.5, PK04322.1, PK26403.1_5, PK21006.1_2,
PK05998.1, PK27070.1_590, PK08966.2, PK17188.1_4, PK05635.1_2, PK06987.1, PK07411.1, PK23431.1_2, PK11660.2, PK02488.1_4, PK21474.2, PK13924.1, PK05194.2_2, PK05561.1_2, PK18656.1_2, PK14248.1, PK23328.1, PK25311.1_7, PK04429.1, PK27070.1_419, PK19382.2, PK03002.1, PK00202.6, PK01401.2, PK13585.1_3,
PK11429.1, PK02326.1, PK08015.1_3, PK18424.5_4, PK13537.2, PK03565.1, PK01408.1, PK09719.2_3, PK21220.1_3, PK25575.1, PK11988.1, PK21189.1, PK13486.1_2, PK07214.2, PK21456.2, PK13509.1_3, PK09461.2, PK15728.1, PK20283.1_2, PK02640.2_2, PK29275.1_2, PK27891.1, PK12061.1_2, PK19581.1_3, PK25565.1_4,
PK06335.1, PK24332.1_3, PK15100.1, PK03866.1, PK00887.1, PK23571.1_3, PK04189.2_3, PK05883.1, PK21870.1, PK25539.1_2, PK16741.1, PK19685.1_2, PK18823.1, PK27070.1_576, PK08398.1, PK17072.1, PK07101.1, PK20213.1_2, PK02340.1_2, PK27666.1, PK01171.6_3, PK03414.1_2, PK19197.1, PK04759.3_2, PK13668.1,
PK19459.1, PK09810.1_2, PK28499.1_4, PK10246.1_4, PK00039.2, PK06035.1_4, PK11175.1, PK15568.2, PK27070.1_104, PK02516.1, PK10346.1_2, PK08970.1, PK16836.1_4, PK28040.1, PK13621.1, PK05064.2, PK25293.1_100, PK19173.3_50, PK11840.1, PK11274.2, PK07099.1, PK08377.1, PK18341.1, PK01855.1_2, PK04067.1_2,
PK07767.2_3, PK08686.1_2, PK09596.2, PK21296.2, PK14777.1_2, PK16250.4_7, PK06035.1, PK18407.1_2, PK22812.1, PK17024.2, PK00260.1_64, PK23431.1, PK27070.1_32, PK11631.2, PK11739.1_2, PK11100.1_2, PK22011.1, PK20597.1_4, PK23665.1, PK08200.1, PK17214.2, PK20072.1_2, PK19929.1_2, PK25058.2, PK07392.2,
PK00441.1_3, PK29509.1, PK11594.1_2, PK22748.1_2, PK17190.2, PK24997.1, PK23348.1_2, PK02582.1_2, PK27492.2, PK02677.1_55, PK03268.1_3, PK23300.1, PK16291.1, PK23171.1, PK05652.1, PK16334.1, PK09539.1, PK23046.1, PK26610.1, PK00582.1, PK12613.1, PK09066.1_4, PK02282.1_3, PK03355.2_2, PK14070.1_5,
PK28414.1, PK07750.1, PK14522.1_2, PK11582.1, PK24746.1_3, PK22903.1, PK11281.1_2, PK21012.1, PK03121.1_2, PK00275.4, PK10836.7, PK00260.1_124, PK21073.1, PK09569.2, PK15629.1_2, PK27070.1_162, PK19149.1_3, PK10717.1, PK02075.1, PK02542.1_11, PK07782.1, PK25071.1, PK28919.1_2, PK23595.1_4, PK29305.1,
PK13379.1_2, PK23392.2, PK24196.1, PK02168.2_3, PK23599.1_3, PK01774.1_4, PK23346.1_2, PK23287.1, PK28792.1, PK13471.1_2, PK02399.1, PK15812.1_2, PK17277.1, PK26090.1, PK21108.1, PK01023.4_12, PK05303.5_2, PK17984.1, PK28805.1_4, PK16377.1_2, PK17177.1, PK23169.1_2, PK09452.1_2, PK14639.1, PK27910.1_3,
PK04029.1_6, PK01817.1_2, PK13041.1_6, PK11257.1, PK08076.1_4, PK01958.3_2, PK10618.2, PK01172.1, PK12652.1, PK28464.2, PK27983.1_3, PK16960.1, PK16868.1, PK14634.1, PK19590.1_2, PK07803.1, PK01524.4_2, PK01014.1, PK26535.1_3, PK04086.2, PK10312.1, PK10003.2_2, PK27492.1, PK29135.1_2, PK27448.1,
PK15462.2_2, PK13552.1, PK27908.1_3, PK03336.2, PK15977.1, PK11801.1_4, PK17604.1, PK01065.1_3, PK03937.2_2, PK01266.1, PK23605.1, PK18897.1_2, PK23060.1, PK05577.2_2, PK12307.1, PK00620.1, PK20457.1_3, PK13251.1_2, PK26825.1, PK08252.1_6, PK23418.1_4, PK13240.1, PK25901.1, PK15608.1, PK08341.1,
PK27070.1_121, PK15863.1_4, PK03316.1, PK27070.1_127, PK25029.1, PK14290.1, PK29335.1_2, PK17319.1_2, PK25527.1, PK11934.1_3, PK04365.1_5, PK22327.1, PK18064.1_2, PK01194.1_4, PK14294.1_2, PK19065.2, PK25193.1_2, PK04978.2, PK03244.1, PK15795.2_2, PK27241.1_3, PK13801.1, PK05022.1_2, PK20192.1, PK29157.1_3,
PK17484.1_2, PK19550.1, PK01781.1, PK26994.1, PK05814.1_2, PK18820.1, PK13820.1_4, PK19358.1, PK10182.1_4, PK11136.2, PK00713.3, PK29658.1, PK04026.1, PK08675.1_2, PK24921.2, PK06536.1_2, PK02944.1_2, PK23713.1_2, PK06460.1, PK02546.1, PK12061.1_3, PK14813.1, PK22305.1_4, PK02719.1_3, PK19982.1_6,
PK19464.1_2, PK17369.9_5, PK06194.1_3, PK29567.1_4, PK29525.1_2, PK10935.4_4, PK11173.1_2, PK13230.1_2, PK22067.1_3, PK01898.4, PK09288.1_2, PK24286.1_3, PK10094.1, PK09455.1, PK03673.1_3, PK24508.1_2, PK02787.1_4, PK24830.1_2, PK21092.1_2, PK12464.2, PK02677.2_208, PK20565.1_3, PK11574.2_4, PK07237.1_2, PK03096.1_4,
PK26410.1_2, PK06970.1_3, PK10950.1, PK14326.1_4, PK08488.1, PK08732.1, PK11631.1_2, PK00966.1_3, PK29272.1_3, PK07277.1, PK29558.1_2, PK06203.1, PK25723.1_3, PK25252.1, PK23295.1, PK21853.1, PK11562.1, PK13453.1, PK10712.6_7, PK25611.1, PK07653.1, PK06856.1, PK01899.1_2, PK10702.1_3, PK15753.1_2,
PK06881.1_2, PK10708.1, PK15951.1, PK07605.1, PK13004.1_3, PK23583.1_2, PK29074.1, PK06411.1_2, PK24025.1, PK25365.1, PK14809.1, PK22784.1_2, PK18721.1_14, PK10455.2_2, PK20070.1, PK27070.1_494, PK29158.1_4, PK24246.1, PK23746.1, PK01303.1_4, PK20517.1_3, PK16262.1, PK27845.1_2, PK28753.1_3, PK12787.1_4,
PK27070.1_276, PK22291.1_2, PK00374.1_3, PK22634.1_2, PK08650.1, PK23524.3, PK05053.1_2, PK01031.2_2, PK27907.1, PK12900.2, PK25661.1, PK15518.1, PK13189.1, PK01092.1, PK10746.4, PK16312.1_2, PK07531.2, PK10437.1_2, PK12061.1, PK11028.1, PK16702.1_5, PK21636.1_4, PK07509.1_2, PK03365.2, PK27357.1_2,
PK16060.1_2, PK19458.1, PK08447.1_2, PK16464.1_2, PK08918.1_2, PK15696.1, PK08265.1_2, PK25008.1, PK18075.1, PK09942.2, PK21569.1_2, PK05678.2, PK03692.1_2, PK27538.1_2, PK22017.1, PK09466.1_3, PK06868.2_2, PK29241.1, PK02987.4_229, PK29260.1, PK21643.1_2, PK18119.1, PK06057.1_4, PK15237.1, PK18955.1,
PK26133.1_2, PK21857.1, PK03569.1_2, PK06387.1_2, PK11023.1, PK05367.1_2, PK01773.1, PK10268.1, PK10685.2_3, PK15339.2, PK13626.1, PK00172.3, PK21775.1, PK00621.1_2, PK13509.1_2, PK13776.1, PK03184.1, PK15834.1_3, PK01139.1_5, PK04538.1, PK21775.1_2, PK06569.4, PK03025.1, PK01755.2, PK09357.1,
PK10139.1_2, PK25075.3, PK21364.1, PK00315.1_2, PK12361.1_3, PK19173.3_46, PK20280.1_2, PK27070.1_294, PK12188.1_8, PK16352.1_3, PK18849.1_2, PK29800.1_2, PK25834.1_88, PK20650.1_5, PK08147.1, PK28670.1, PK24980.1, PK06505.1_2, PK07084.1_2, PK08145.1, PK27070.1_509, PK01993.1_4, PK10110.1, PK06750.1_4, PK25563.1_2,
PK22238.1, PK12497.1, PK05861.1_3, PK26459.1, PK05677.1_3, PK27494.1_3, PK02868.1_3, PK04699.1, PK02109.1, PK28805.1_2, PK18768.1, PK07692.1_2, PK15612.1, PK12264.3_3, PK17578.1, PK07856.1, PK20667.1, PK06896.2_4, PK00757.1, PK15007.1, PK02136.1_2, PK03689.1_2, PK06986.1, PK09057.1_4, PK29032.1_2,
PK13307.1, PK26531.1, PK27689.1, PK18437.1, PK19327.1_4, PK23517.1, PK07657.1_2, PK02787.1_6, PK00338.1, PK00016.1, PK14601.1, PK00313.1, PK26408.1_3, PK06322.3, PK04685.1_2, PK01487.1_22, PK09538.1_2, PK12457.1, PK12475.1_2, PK27504.1_2, PK25248.1, PK15149.1_3, PK20551.1, PK23620.1_2, PK18018.6,
PK27070.1_401, PK18560.2, PK27038.1_3, PK19681.1, PK16897.8, PK03973.1_2, PK27070.1_133, PK02633.1_4, PK16421.8_2, PK04919.2_2, PK03155.1, PK18194.2, PK17503.1_3, PK23173.1, PK14470.2_4, PK03104.1, PK27070.1_392, PK03565.2, PK05997.1_3, PK21420.2_2, PK00872.3_2, PK17508.1_2, PK15480.1_2, PK19631.1_2, PK28583.1,
PK10145.2, PK06910.1_2, PK08135.1, PK19746.1, PK01620.1, PK29401.1, PK28517.1_2, PK12986.1_3, PK18873.1_2, PK01308.1, PK13550.1_2, PK06722.1, PK03312.1_3, PK16329.1_2, PK28098.1_4, PK11066.8, PK10862.1_3, PK10106.1_2, PK08294.1_2, PK01625.1_2, PK23562.1, PK16980.1, PK05358.1, PK18887.1, PK08669.1_2,
PK03943.2, PK29747.1, PK06805.1_4, PK08689.1, PK00134.1, PK05659.4, PK08635.1_2, PK06297.2, PK01377.1_6, PK00886.4, PK13287.1_2, PK14881.1, PK04659.1_4, PK05815.2, PK20184.1, PK06360.1, PK22650.1_3, PK19631.1, PK07330.1, PK00569.1_2, PK04236.1, PK00470.3, PK15783.1, PK17445.1_2, PK24559.1,
PK12580.1_3, PK12457.2, PK20997.1_5, PK10354.1, PK27070.1_495, PK03297.1_2, PK05215.1_2, PK10050.1_6, PK00259.1, PK00182.2_3, PK03343.1_2, PK12936.1, PK06174.1_2, PK16241.9_2, PK17077.2_3, PK10235.1, PK28763.1, PK02677.1_40, PK02934.1, PK25155.1_2, PK00104.1_2, PK21964.1, PK21053.1_3, PK11920.1, PK15150.2_3,
PK04889.1, PK01023.17, PK02031.3_2, PK06689.1_3, PK24378.1, PK20940.1_2, PK22744.1_2, PK11801.4_3, PK27070.1_329, PK22688.1_3, PK00540.1, PK18795.1_2, PK16498.2, PK21467.2, PK24854.1, PK08897.1_2, PK17210.1, PK00446.1_4, PK04556.1, PK11181.1_3, PK06569.5, PK12653.1, PK01414.1, PK03254.1_2, PK04586.1_3,
PK02602.1, PK14537.1, PK06943.2, PK16096.1, PK26606.1_2, PK02699.1, PK25983.1_2, PK07916.1, PK18630.1, PK10631.1, PK00039.25, PK15101.1, PK03135.1, PK22325.1, PK12188.1_2, PK20010.1, PK26074.1, PK23804.1, PK09252.1, PK18630.1_2, PK26781.1_2, PK24713.1, PK07978.3, PK24056.1, PK15398.1_2,
PK18057.1_3, PK16720.1, PK16299.1_36, PK10199.1_2, PK13612.1, PK22881.1_2, PK28036.1, PK18444.3, PK19465.1, PK20720.5, PK20213.1, PK09686.1_2, PK01351.1_2, PK07419.1, PK14736.1, PK25700.1, PK03921.1, PK10465.2, PK19279.1_4, PK24519.1, PK19634.1, PK00104.1, PK05121.1_2, PK27070.1_246, PK26985.1,
PK00543.1_2, PK16039.1_2, PK17369.10, PK29716.1, PK24068.4_2, PK01812.1_3, PK15805.1_6, PK01500.2_2, PK06490.8, PK29461.1, PK02427.1, PK10292.3, PK26343.1_2, PK13209.1_2, PK10983.5_21, PK18237.1, PK02677.1_35, PK06042.1_6, PK10135.1, PK06614.4_21, PK27070.1_539, PK15066.1_4, PK06310.1_2, PK17967.1_2, PK13164.1,
PK16250.4_15, PK27070.1_344, PK08761.1, PK02914.1, PK01970.3_11, PK00012.2, PK26266.1_4, PK07743.1, PK07006.1, PK01294.1_2, PK06748.1, PK29719.1, PK02876.2, PK24844.1, PK09790.1_3, PK09747.1, PK24807.1, PK06161.1_3, PK13600.1_4, PK17166.1, PK06563.1, PK01972.1, PK05588.2, PK26112.1, PK27969.1,
PK07832.3_2, PK02368.1_2, PK26001.1, PK25178.1_6, PK01692.3, PK01248.1, PK29490.1, PK25303.1_12, PK00934.1, PK07045.1, PK20504.2_2, PK19842.1, PK20652.1_3, PK20521.1_2, PK01468.2_2, PK05520.1_4, PK22555.1, PK09382.1, PK03489.1_2, PK27070.1_67, PK04111.2_2, PK02934.1_2, PK15617.1, PK20122.2, PK28260.1_2,
PK21134.2, PK13877.1_2, PK02284.2_2, PK01487.1_312, PK00508.1, PK27346.1_2, PK19478.1_4, PK01642.1, PK21193.1_2, PK07973.1_2, PK05579.1, PK02068.1, PK13650.2_3, PK19100.1_3, PK18744.1_2, PK00840.1, PK15717.1_4, PK17707.2_2, PK21292.1_4, PK23259.1_3, PK05236.2_2, PK07400.1, PK07118.1, PK28022.1_3, PK04314.2_2,
PK10548.1, PK17415.1, PK14976.1, PK26965.1, PK05533.2_3, PK04475.1_2, PK10879.1, PK02945.1, PK11533.1_2, PK14812.1, PK02733.1_2, PK11334.1_3, PK06647.1_2, PK03752.2, PK16886.2, PK05194.2, PK16242.1_2, PK18018.2_2, PK10246.1_3, PK27070.1_69, PK15169.1, PK01423.1_4, PK10087.1_2, PK16436.1, PK08504.1,
PK24663.1_2, PK08153.1, PK20869.1_3, PK04278.1_3, PK21209.1, PK27070.1_498, PK04661.1, PK28124.1_2, PK03178.1, PK02677.2_89, PK13118.1_3, PK07478.1, PK03838.2_5, PK01711.2_2, PK03687.1_3, PK11958.1, PK01184.1_4, PK03195.1_2, PK13827.1_2, PK01339.1, PK25598.1, PK20902.1, PK05352.1, PK06176.1_2, PK24585.1,
PK08761.2, PK01325.2, PK13570.4, PK05539.1_2, PK20489.1, PK07605.1_2, PK01442.1, PK15092.6, PK13442.1_2, PK16182.1_3, PK04723.1_3, PK10102.4, PK01673.2_2, PK21365.1_4, PK19682.1_2, PK05912.3, PK13430.1_2, PK00965.1, PK27070.1_585, PK02534.1_3, PK09093.2, PK23785.1_2, PK01170.1, PK15460.1_2, PK12618.1_2,
PK12297.1, PK27168.1_5, PK22790.1, PK24542.1, PK23259.2_3, PK02710.1, PK10853.1, PK20912.1_2, PK04450.1_3, PK03213.2, PK24862.1_2, PK13848.1_3, PK26732.1_2, PK07093.1, PK20391.1, PK29004.1, PK12625.1_2, PK24510.1, PK16378.5, PK11501.2, PK01673.1_2, PK25271.1, PK07626.1, PK11396.1_4, PK08620.2,
PK07507.1_2, PK05697.1, PK16685.1_2, PK19929.6_2, PK01350.1, PK20869.2_3, PK14591.1, PK24254.2_2, PK11227.1_2, PK27070.1_105, PK07409.1, PK00159.1, PK27464.1, PK28197.2, PK23594.1, PK02493.1, PK03877.1_2, PK27070.1_602, PK17707.2_48, PK05912.1_2, PK09761.2_2, PK02848.1, PK19479.1, PK21004.1_2, PK18684.1_2,
PK11102.1, PK29224.1, PK23282.1, PK26471.1_2, PK23679.1_2, PK17623.1_2, PK12254.1_3, PK06612.3_4, PK17179.1, PK00307.1, PK27070.1_641, PK11999.1_2, PK03928.3_2, PK24466.1, PK15792.1, PK13392.1, PK20006.1_2, PK19012.1, PK12160.1, PK06331.1_2, PK06214.1, PK06084.1, PK09494.1, PK01669.1, PK07279.1_6,
PK06344.2, PK09093.3_3, PK17539.2, PK05555.9, PK12564.1, PK15076.1_6, PK13506.1, PK06517.2, PK00916.1, PK27070.1_125, PK02656.2_2, PK24941.1, PK04091.1_2, PK07560.1_2, PK24864.1_2, PK08982.2_2, PK02987.4_207, PK14411.1, PK13439.1_3, PK12229.1_2, PK08902.1_4, PK01524.2_2, PK03978.1_7, PK08053.1, PK07347.1,
PK00862.1_3, PK27070.1_605, PK00405.1_4, PK00260.1_122, PK12447.2, PK14970.1, PK18828.1, PK15454.2, PK09200.1, PK06597.1, PK17025.1_4, PK22518.1, PK11180.1, PK04455.3_2, PK29194.1_2, PK02544.1_3, PK05600.1, PK26070.1, PK16064.1, PK22206.3_3, PK07542.2, PK08449.2, PK01265.1_2, PK03207.1, PK10156.1_2,
PK18034.1, PK10561.1, PK06454.1_3, PK04024.1_3, PK05133.1, PK29532.1_2, PK21167.1, PK01671.1_3, PK00776.2, PK01466.1_3, PK05272.1_14, PK17042.1_2, PK05781.1_4, PK04949.1, PK08514.1_2, PK07391.1_3, PK03354.1, PK16556.1, PK07158.2, PK21722.1, PK29693.1, PK10505.1_2, PK02776.1, PK09091.1, PK17233.1_2,
PK07919.2, PK20908.1, PK05117.4_2, PK00189.1_4, PK15959.1, PK24063.1, PK14702.1, PK27551.1, PK27562.1_2, PK06724.1_2, PK23225.1_4, PK27070.1_34, PK14568.1, PK21284.1_2, PK08177.1, PK04962.1, PK19189.1_2, PK18655.2, PK27070.1_627, PK18669.1, PK06972.1_2, PK10000.1_2, PK08357.1, PK18850.1, PK04769.1,
PK09601.1, PK01391.1_4, PK10785.1, PK27070.1_600, PK05816.1, PK04016.1, PK17279.2_2, PK18832.1, PK14380.1_2, PK12215.1, PK15031.1, PK19507.1, PK12844.2, PK06247.1, PK23383.2_2, PK18307.1, PK02527.1, PK24743.1, PK25257.2_2, PK09334.1, PK17137.1, PK02149.1, PK26951.1_3, PK27070.1_486, PK13317.2,
PK15099.2, PK02724.1, PK09346.1, PK03627.1, PK13697.1_2, PK08264.1_2, PK27791.1, PK02677.1_85, PK09036.1, PK26236.1, PK16699.1_2, PK03374.1_3, PK29076.1, PK20902.2_2, PK26333.1, PK21525.1_2, PK02363.1, PK22071.1, PK18434.1_2, PK05659.1, PK03302.1_2, PK12290.2_2, PK27912.1_2, PK05537.1_3, PK23963.9,
PK09249.1, PK21593.1_3, PK02010.1_2, PK08422.1, PK27070.1_438, PK26946.1_3, PK27059.1, PK13638.1_2, PK24094.1, PK19704.1_2, PK26524.1_3, PK16356.3, PK19358.1_2, PK28564.1, PK00421.1_2, PK20556.1_2, PK10573.1, PK04437.1_24, PK27070.1_144, PK29178.1_2, PK21434.1, PK02278.2_2, PK12977.1, PK03778.2_3, PK26618.1_4,
PK23346.1_3, PK07040.1, PK14661.1, PK17943.1_3, PK07795.1_2, PK09733.1_3, PK24127.1, PK17715.1, PK02290.2, PK10023.2, PK02429.1, PK01310.1, PK25743.1, PK09198.1_2, PK01970.1_16, PK28827.1, PK02835.1, PK05303.1_4, PK04876.1_2, PK10440.1_3, PK10953.1, PK11908.2, PK03106.2, PK09209.1, PK17044.1,
PK25049.1_2, PK01527.2, PK04941.1_3, PK29419.1_2, PK26980.1_3, PK00618.1, PK01844.1_9, PK11896.1, PK29514.1, PK21630.1_2, PK13844.1_3, PK24080.1, PK06084.1_2, PK15323.1_5, PK18860.1_19, PK08872.1_2, PK12495.1_2, PK02848.2, PK22558.1, PK22244.1_4, PK19008.1, PK04273.1_3, PK14798.1, PK05535.1, PK28034.1,
PK17030.1_2, PK05148.2_2, PK00336.1_2, PK03203.1, PK11606.1, PK07560.1_3, PK17751.2, PK22784.1, PK18721.1_12, PK03795.1, PK11066.3, PK20052.2, PK13974.1_4, PK07438.1, PK10229.1, PK07401.1, PK01520.1_4, PK15373.1_3, PK17424.1, PK08464.1, PK10836.13_2, PK06861.2, PK09485.1_2, PK03639.1, PK29310.1_2,
PK05528.1_2, PK01773.2_2, PK06424.1, PK27023.1, PK25358.1_2, PK10407.3, PK27070.1_362, PK08213.1_2, PK09526.1, PK15017.6_2, PK00784.2, PK15331.1_2, PK01231.1, PK19287.1, PK26347.1, PK14470.1, PK14564.4, PK22431.1_2, PK24680.1, PK14017.1, PK29741.1, PK04586.1_4, PK13365.1, PK12670.1_3, PK00124.1,
PK05291.1, PK21636.1_2, PK12522.1, PK10654.2, PK03639.1_4, PK11212.1, PK07684.2, PK06612.2_2, PK24473.1_3, PK28029.1, PK07387.1, PK02311.9_2, PK19634.1_2, PK04959.1, PK22524.1_2, PK28057.1, PK28374.1, PK26732.1, PK16564.1_2, PK04289.1_2, PK04765.1_2, PK03857.1, PK03764.1, PK02010.1_3, PK02987.4_243,
PK04371.1_2, PK07867.2, PK18360.2, PK27070.1_609, PK03735.1, PK16816.1_2, PK23327.1, PK00508.1_2, PK28448.1, PK26288.1_4, PK09266.1_4, PK05241.1, PK11970.1_2, PK05843.1_3, PK07583.1_2, PK10508.2_2, PK03447.1_3, PK05848.1_3, PK08986.1, PK16299.1_251, PK04029.2_6, PK11111.1, PK10882.1, PK27232.1_4, PK13974.1,
PK28391.1_2, PK17304.1_2, PK00555.1_2, PK02735.1, PK00255.1_2, PK19900.1_2, PK06246.2_4, PK25417.1_2, PK20385.1_2, PK05172.3, PK14756.4_3, PK15691.1_2, PK11090.1_2, PK13040.1, PK16611.1, PK13570.2, PK10346.1, PK22342.1, PK00388.1_2, PK00908.1, PK02374.3_2, PK15942.1, PK15351.1, PK27070.1_185, PK28510.1_2,
PK03232.2, PK23333.1, PK07329.1_2, PK09336.1_2, PK01500.2, PK15592.1_2, PK15813.1, PK12053.1_2, PK11007.1_2, PK24838.1_3, PK00778.1, PK22765.1, PK09969.1, PK14437.1_2, PK12353.1, PK18858.1_2, PK00189.2_2, PK06806.1_4, PK02104.1_4, PK18859.3, PK01560.2_2, PK00453.1, PK15499.1, PK04744.1, PK07207.1,
PK02987.2_136, PK02857.1_3, PK12554.2, PK26650.1, PK11052.1, PK18640.1_7, PK01122.1_4, PK09248.1_4, PK15499.1_2, PK17707.1_41, PK05413.2, PK27070.1_372, PK04696.3, PK06909.1, PK21000.1, PK22198.1, PK25979.1, PK22643.1, PK04636.1_2, PK00772.2, PK24928.1, PK14975.3, PK02677.1_29, PK19221.1, PK19770.1_2,
PK20521.1_3, PK27413.1, PK06612.1, PK00042.1_2, PK24188.1, PK05937.1_5, PK22325.1_2, PK29796.1, PK03312.1, PK28516.1, PK29081.1, PK24595.1_3, PK18081.3, PK05395.1, PK08452.1, PK23969.1_2, PK27070.1_168, PK01774.2, PK16586.1, PK20038.1, PK27070.1_159, PK02542.1_2, PK19167.1, PK05324.1_5, PK18408.1,
PK11356.1_3, PK02108.1_3, PK02234.1_3, PK21475.1, PK10986.1_3, PK00281.2, PK20600.1, PK00127.1, PK00814.1, PK17038.1, PK27070.1_338, PK22710.1_2, PK00682.1_4, PK12188.1_11, PK25529.1_8, PK10242.2, PK02209.2_2, PK11701.1, PK29425.1, PK28052.1, PK24257.1, PK04314.2_4, PK28858.1, PK06246.2_3, PK27121.1
